Glyoxylate cycle in Blastococcus mobilis

Class: Carbohydrate metabolism. Proteins placed by automatic annotation (unreviewed entries).

Sub-pathway: (S)-malate from isocitrate
Step 2 of 2: malate synthase (EC 2.3.3.9). Genes: glcB (SAMN06272737_14411, A0A239AFU9)
  glyoxylate + acetyl-CoA + H2O = (S)-malate + CoA + H(+) [RHEA:18181]
